1,6-anhydro-N-acetylmuramate degradation in Alkalilimnicola ehrlichii

Class: Amino-sugar metabolism. Proteins placed by automatic annotation (unreviewed entries).

Member: anhydro-N-acetylmuramic acid kinase (EC 2.7.1.170). Genes: anmK (CAL65_00015, A0A3E0X3Y3)
  1,6-anhydro-N-acetyl-beta-muramate + ATP + H2O = N-acetyl-D-muramate 6-phosphate + ADP + H(+) [RHEA:24952]
